DNA replication in Streptomyces taklimakanensis

Class: Genetic information processing. Proteins placed by automatic annotation (unreviewed entries).

Member: ribonucleoside-diphosphate reductase (EC 1.17.4.1). Genes: F0L17_17785 (A0A6G2BFU8), F0L17_17780 (A0A6G2BGA0)
  a 2'-deoxyribonucleoside 5'-diphosphate + [thioredoxin]-disulfide + H2O = a ribonucleoside 5'-diphosphate + [thioredoxin]-dithiol [RHEA:23252]
